7,8-dihydroneopterin triphosphate biosynthesis in Cobetia crustatorum

Class: Cofactor biosynthesis. Proteins placed by automatic annotation (unreviewed entries).

Sub-pathway: 7,8-dihydroneopterin triphosphate from GTP
Step 1 of 1: GTP cyclohydrolase I (EC 3.5.4.16). Genes: folE (FQP86_01845, A0A558HXK0)
  GTP + H2O = 7,8-dihydroneopterin 3'-triphosphate + formate + H(+) [RHEA:17473]
